AGORA2 Escherichia coli MS 79 10: ROS detoxification
Organism: Escherichia coli MS 79 10
3 reactions and 6 genes.

- 2 proton + 2 superoxide -> Hydrogen peroxide + O2 in the cytosol. Superoxide Dismutase (EC 1.15.1.1), encoded by HMPREF9349_RS10565 or HMPREF9349_RS06900 or HMPREF9349_RS01185. KEGG R00275; MetaNetX MNXR104498.
- Hydrogen peroxide + Reduced thioredoxin -> 2 Water + Oxidized thioredoxin in the cytosol. hydrogen peroxide reductase (thioredoxin) (EC 1.11.1.7), encoded by HMPREF9349_RS14525. MetaNetX MNXR84323.
- 2 Hydrogen peroxide -> 2 Water + O2 in the cytosol. Hydrogen-Peroxide:Hydrogen-Peroxide Oxidoreductase Ec:1.11.1.6, encoded by HMPREF9349_RS20620 or HMPREF9349_RS07235. MetaNetX MNXR1045.